Organism: Actibacterium lipolyticum. Proteins placed by automatic annotation (unreviewed entries).

Sub-pathway: UDP-alpha-D-glucuronate from UDP-alpha-D-glucose
Step 1 of 1: UDP-glucose 6-dehydrogenase (EC 1.1.1.22). Genes: tuaD (COL8621_03416, A0A238KYR5)
  UDP-alpha-D-glucose + 2 NAD(+) + H2O = UDP-alpha-D-glucuronate + 2 NADH + 3 H(+) [RHEA:23596]

Pathway: UDP-alpha-D-glucuronate biosynthesis (nucleotide-sugar biosynthesis) in Actibacterium lipolyticum.
